Organism: Homo sapiens

Components:
1. ATE1 (Arginyl-tRNA--protein transferase 1, UniProt O95260)
2. QKI (KH domain-containing RNA-binding protein QKI, UniProt Q96PU8)

hu.MAP: huMAP3_07345.1
Evidence: machine learning method evidence used in automatic assertion (ECO:0008004)

Complex: Predicted complex ATE1-QKI
Complex Portal accession: CPX-17492